Glycosylphosphatidylinositol-anchor biosynthesis in Edhazardia aedis USNM 41457

Class: Glycolipid biosynthesis. Proteins placed by automatic annotation (unreviewed entries).

Other members. Genes: EDEG_00548 (J8ZNI8), EDEG_02276 (J8ZUN2), EDEG_01531 (J9D8V0), EDEG_01411 (J9D973), EDEG_01532 (J9DSA3)
